Carbon fixation in photosynthetic organisms in unclassified Clostridiales 5 (metagenomic species pangenome msp_0356)
Subsystem of Gut microbiome atlas model msp_0356, a genome-scale metabolic model of unclassified Clostridiales 5 (metagenomic species pangenome msp_0356). It holds 3 reactions.
The model file names no subsystems; reactions are grouped by the subsystem or pathway that their identifiers have in BiGG, VMH, KEGG or MetaCyc, so a group may be only a fragment of its pathway.

1. D-Fructose-6-phosphate D-erythrose-4-phosphate-lyase (rxn00548), EC 4.1.2.9, 4.1.2.22
   Phosphate + H+ + D-fructose-6-phosphate => H2O + Acetylphosphate + D-Erythrose4-phosphate  (cytosol)

2. D-Fructose 6-phosphate:D-glyceraldehyde-3-phosphate glycolaldehyde (rxn00785), EC 2.2.1.1
   D-fructose-6-phosphate + Glyceraldehyde3-phosphate <=> D-Xylulose5-phosphate + D-Erythrose4-phosphate  (cytosol)

3. Sedoheptulose 1,7-bisphosphate D-glyceraldehyde-3-phosphate-lyase (rxn01334), EC 4.1.2.13
   Sedoheptulose 1,7-bisphosphate <=> Glycerone-phosphate + D-Erythrose4-phosphate  (cytosol)